Lipoprotein biosynthesis (diacylglyceryl transfer) in Planctopirus hydrillae

Class: Protein modification. Proteins placed by automatic annotation (unreviewed entries).

Member: phosphatidylglycerol--prolipoprotein diacylglyceryl transferase (EC 2.5.1.145). Genes: lgt (A6X21_13825, A0A1C3E3X5)
  L-cysteinyl-[prolipoprotein] + a 1,2-diacyl-sn-glycero-3-phospho-(1'-sn-glycerol) = an S-1,2-diacyl-sn-glyceryl-L-cysteinyl-[prolipoprotein] + sn-glycerol 1-phosphate + H(+) [RHEA:56712]
